N-acetylneuraminate degradation in Corythaeola cristata

Class: Amino-sugar metabolism. Proteins placed by automatic annotation (unreviewed entries).

Sub-pathway: D-fructose 6-phosphate from N-acetylneuraminate
Step 4 of 5: N-acetylglucosamine-6-phosphate deacetylase (EC 3.5.1.25). Genes: Amdhd2 (CORCRI_R12098, A0A851M1A2)
  N-acetyl-D-glucosamine 6-phosphate + H2O = D-glucosamine 6-phosphate + acetate [RHEA:22936]
